L-lysine degradation via saccharopine pathway in Candidatus Endolissoclinum faulkneri L2

Class: Amino-acid degradation. Proteins placed by automatic annotation (unreviewed entries).

Sub-pathway: glutaryl-CoA from L-lysine
Step 6 of 6: dihydrolipoyllysine-residue succinyltransferase (EC 2.3.1.61). Genes: sucB (A1OE_1468, K7YQ06)
  N(6)-[(R)-dihydrolipoyl]-L-lysyl-[protein] + succinyl-CoA = N(6)-[(R)-S(8)-succinyldihydrolipoyl]-L-lysyl-[protein] + CoA [RHEA:15213]
